1-deoxy-D-xylulose 5-phosphate biosynthesis in Flavobacterium aquaticum

Class: Metabolic intermediate biosynthesis. Proteins placed by automatic annotation (unreviewed entries).

Sub-pathway: 1-deoxy-D-xylulose 5-phosphate from D-glyceraldehyde 3-phosphate and pyruvate
Step 1 of 1: 1-deoxy-D-xylulose-5-phosphate synthase (EC 2.2.1.7). Genes: dxs (B0I03_106133, A0A327YKJ4)
  D-glyceraldehyde 3-phosphate + pyruvate + H(+) = 1-deoxy-D-xylulose 5-phosphate + CO2 [RHEA:12605]
